A KEGG organism pathway
Organism: Rhizobium sophoriradicis CC511 (Prokaryotes > Bacteria > Alphaproteobacteria > Hyphomicrobiales)
The steps and any description are KEGG's general ones. This genome's genes are matched to them by orthology.
Only part of this genome's gene assignments is listed here.

Interactions and regulation (reference wiring, genes placed by orthology)
- Cobamide coenzyme activates scpA.

Genes
- scpA (N2597_24695): methylmalonyl-CoA mutase [K01847; EC 5.4.99.2]

The pathway described above: Cobalamin transport and metabolism - Rhizobium sophoriradicis CC511
KEGG pathway rsop04980
Class: Organismal Systems > Digestive system
